MapMan bin: Enzyme classification > EC_3 hydrolases > EC_3.2 glycosylase
Species: Chenopodium quinoa
Database: MapMan bin assignment (MapMan store resource 546)
Identifier: 50.3.2
Parent bin: Enzyme classification > EC_3 hydrolases

Genes assigned to this bin (249):
aur62024376-ra, aur62027503-ra, aur62005404-ra, aur62021123-ra, aur62006667-ra, aur62000149-ra, aur62025193-ra, aur62003291-ra, aur62020842-ra, aur62011550-ra, aur62002112-ra, aur62023611-ra, aur62033303-ra, aur62009837-ra, aur62033301-ra, aur62006882-ra, aur62043338-ra, aur62024577-ra, aur62008642-ra, aur62002459-ra, aur62033133-ra, aur62028233-ra, aur62039730-ra, aur62018963-ra, aur62021383-ra,
aur62029270-ra, aur62000531-ra, aur62021100-ra, aur62018965-ra, aur62007422-ra, aur62023726-ra, aur62001784-ra, aur62019239-ra, aur62027965-ra, aur62000827-ra, aur62029347-ra, aur62002462-ra, aur62007527-ra, aur62030593-ra, aur62016342-ra, aur62014289-ra, aur62021121-ra, aur62000155-ra, aur62011524-ra, aur62025325-ra, aur62025647-ra, aur62002456-ra, aur62007526-ra, aur62031439-ra, aur62021799-ra,
aur62019330-ra, aur62014064-ra, aur62029646-ra, aur62000156-ra, aur62012372-ra, aur62025531-ra, aur62005885-ra, aur62016078-ra, aur62043601-ra, aur62019827-ra, aur62018053-ra, aur62016162-ra, aur62014087-ra, aur62038132-ra, aur62008701-ra, aur62000158-ra, aur62011239-ra, aur62021287-ra, aur62018518-ra, aur62014939-ra, aur62031441-ra, aur62016882-ra, aur62029647-ra, aur62033126-ra, aur62027808-ra,
aur62008702-ra, aur62033125-ra, aur62004695-ra, aur62035297-ra, aur62001589-ra, aur62005147-ra, aur62020901-ra, aur62034146-ra, aur62039856-ra, aur62032671-ra, aur62020357-ra, aur62025909-ra, aur62027170-ra, aur62033131-ra, aur62000264-ra, aur62043470-ra, aur62039380-ra, aur62040682-ra, aur62016517-ra, aur62003994-ra, aur62029202-ra, aur62028051-ra, aur62013335-ra, aur62010502-ra, aur62011031-ra,
aur62021381-ra, aur62017421-ra, aur62025293-ra, aur62043172-ra, aur62020191-ra, aur62029484-ra, aur62018966-ra, aur62010339-ra, aur62000322-ra, aur62005389-ra, aur62033299-ra, aur62036873-ra, aur62012084-ra, aur62015867-ra, aur62037830-ra, aur62035346-ra, aur62021382-ra, aur62014062-ra, aur62025979-ra, aur62009820-ra, aur62011744-ra, aur62018964-ra, aur62039625-ra, aur62007933-ra, aur62023732-ra,
aur62041147-ra, aur62031421-ra, aur62020748-ra, aur62020690-ra, aur62014059-ra, aur62039859-ra, aur62021097-ra, aur62010732-ra, aur62003567-ra, aur62029645-ra, aur62001159-ra, aur62021388-ra, aur62027504-ra, aur62010875-ra, aur62003352-ra, aur62004018-ra, aur62006794-ra, aur62013188-ra, aur62022784-ra, aur62010917-ra, aur62010828-ra, aur62033122-ra, aur62039860-ra, aur62016555-ra, aur62037014-ra,
aur62033979-ra, aur62014051-ra, aur62010049-ra, aur62044056-ra, aur62034565-ra, aur62005402-ra, aur62012199-ra, aur62039858-ra, aur62025911-ra, aur62032670-ra, aur62005397-ra, aur62016481-ra, aur62000257-ra, aur62020670-ra, aur62034224-ra, aur62018962-ra, aur62021380-ra, aur62014433-ra, aur62033404-ra, aur62033130-ra, aur62016369-ra, aur62017882-ra, aur62010896-ra, aur62003117-ra, aur62023733-ra,
aur62037829-ra, aur62015926-ra, aur62044259-ra, aur62030194-ra, aur62036281-ra, aur62027807-ra, aur62028035-ra, aur62031280-ra, aur62023734-ra, aur62036187-ra, aur62004016-ra, aur62026205-ra, aur62027353-ra, aur62020095-ra, aur62026389-ra, aur62007525-ra, aur62017420-ra, aur62002898-ra, aur62028044-ra, aur62019244-ra, aur62002455-ra, aur62030002-ra, aur62009685-ra, aur62033302-ra, aur62010870-ra,
aur62015494-ra, aur62001889-ra, aur62012371-ra, aur62004017-ra, aur62039854-ra, aur62040252-ra, aur62010187-ra, aur62033980-ra, aur62036874-ra, aur62023729-ra, aur62008700-ra, aur62002454-ra, aur62039855-ra, aur62001687-ra, aur62002742-ra, aur62000065-ra, aur62035076-ra, aur62000070-ra, aur62043171-ra, aur62000157-ra, aur62019741-ra, aur62019243-ra, aur62035296-ra, aur62015927-ra, aur62025530-ra,
aur62009572-ra, aur62008641-ra, aur62023727-ra, aur62015193-ra, aur62027310-ra, aur62041464-ra, aur62028299-ra, aur62008639-ra, aur62006605-ra, aur62031499-ra, aur62002580-ra, aur62016353-ra, aur62000069-ra, aur62022832-ra, aur62000446-ra, aur62028054-ra, aur62043986-ra, aur62000159-ra, aur62038147-ra, aur62039857-ra, aur62021406-ra, aur62011152-ra, aur62028338-ra, aur62020684-ra
